Organism: Trichothermofontia sichuanensis B231, genome GCF_026240635.1 (Cyanobacteriota); 32 of 33 orthologous groups of one pathway present.

- RplA, Ribosomal protein L1 (COG0081): OOK60_RS00255 (WP_265902063.1, 238 aa)
- RplB, Ribosomal protein L2 (COG0090): OOK60_RS09725 (WP_265900324.1, 287 aa)
- RplC, Ribosomal protein L3 (COG0087): OOK60_RS09710 (WP_265900321.1, 213 aa)
- RplD, Ribosomal protein L4 (COG0088): OOK60_RS09715 (WP_265900322.1, 213 aa)
- RplE, Ribosomal protein L5 (COG0094): OOK60_RS09770 (WP_265900333.1, 180 aa)
- RplF, Ribosomal protein L6P/L9E (COG0097): OOK60_RS09780 (WP_265900335.1, 179 aa)
- RplI, Ribosomal protein L9 (COG0359): OOK60_RS09980 (WP_265900372.1, 153 aa)
- RplJ, Ribosomal protein L10 (COG0244): OOK60_RS00250 (WP_265902062.1, 178 aa)
- RplK, Ribosomal protein L11 (COG0080): OOK60_RS00260 (WP_265902064.1, 141 aa)
- RplL, Ribosomal protein L7/L12 (COG0222): OOK60_RS00245 (WP_265902061.1, 132 aa)
- RplM, Ribosomal protein L13 (COG0102): OOK60_RS18405 (WP_265901931.1, 149 aa)
- RplN, Ribosomal protein L14 (COG0093): OOK60_RS09760 (WP_265900331.1, 121 aa)
- RplO, Ribosomal protein L15 (COG0200): OOK60_RS09795 (WP_265900338.1, 155 aa)
- RplP, Ribosomal protein L16/L10AE (COG0197): OOK60_RS09745 (WP_265900328.1, 139 aa)
- RplQ, Ribosomal protein L17 (COG0203): OOK60_RS09835 (WP_265900345.1, 116 aa)
- RplR, Ribosomal protein L18 (COG0256): OOK60_RS09785 (WP_265900336.1, 119 aa)
- RplS, Ribosomal protein L19 (COG0335): OOK60_RS00280 (WP_265902067.1, 124 aa)
- RplT, Ribosomal protein L20 (COG0292): OOK60_RS01020 (WP_265902208.1, 116 aa)
- RplU, Ribosomal protein L21 (COG0261): OOK60_RS04500 (WP_265903050.1, 134 aa)
- RplV, Ribosomal protein L22 (COG0091): OOK60_RS09735 (WP_265900326.1, 119 aa)
- RplW, Ribosomal protein L23 (COG0089): OOK60_RS09720 (WP_265900323.1, 102 aa)
- RplX, Ribosomal protein L24 (COG0198): OOK60_RS09765 (WP_265900332.1, 117 aa)
- RplY, Ribosomal protein L25 (general stress protein Ctc) (COG1825): OOK60_RS04720 (WP_265903124.1, 198 aa)
- RpmA, Ribosomal protein L27 (COG0211): OOK60_RS04505 (WP_265903051.1, 89 aa)
- RpmB, Ribosomal protein L28 (COG0227): OOK60_RS01075 (WP_265902219.1, 78 aa)
- RpmC, Ribosomal protein L29 (COG0255): OOK60_RS09750 (WP_265900329.1, 95 aa)
- RpmE, Ribosomal protein L31 (COG0254): OOK60_RS18415 (WP_265901933.1, 75 aa)
- RpmF, Ribosomal protein L32 (COG0333): OOK60_RS00235 (WP_265902059.1, 59 aa)
- RpmG, Ribosomal protein L33 (COG0267): OOK60_RS16865 (WP_265901649.1, 64 aa)
- RpmH, Ribosomal protein L34 (COG0230): OOK60_RS09000 (WP_265904001.1, 45 aa)
- RpmI, Ribosomal protein L35 (COG0291): OOK60_RS01015 (WP_265902207.1, 65 aa)
- RpmJ, Ribosomal protein L36 (COG0257): OOK60_RS09815 (WP_265900341.1, 37 aa)
Not found in this genome: RpmD (COG1841)

Pathway or system: Ribosome 50S subunit.
